L-arginine biosynthesis in Saccharopolyspora hirsuta

Class: Amino-acid biosynthesis. Proteins placed by automatic annotation (unreviewed entries).

Sub-pathway: N(2)-acetyl-L-ornithine from L-glutamate
Step 1 of 4: amino-acid N-acetyltransferase (EC 2.3.1.1); glutamate N-acetyltransferase (EC 2.3.1.35). Genes: argJ (F1721_32195, A0A5M7B8D3)
  L-glutamate + acetyl-CoA = N-acetyl-L-glutamate + CoA + H(+) [RHEA:24292]
  N(2)-acetyl-L-ornithine + L-glutamate = N-acetyl-L-glutamate + L-ornithine [RHEA:15349]
Step 2 of 4: acetylglutamate kinase (EC 2.7.2.8). Genes: argB (F1721_32190, A0A5M7B8X1)
  N-acetyl-L-glutamate + ATP = N-acetyl-L-glutamyl 5-phosphate + ADP [RHEA:14629]
Step 3 of 4: N-acetyl-gamma-glutamyl-phosphate reductase (EC 1.2.1.38). Genes: argC (F1721_32205, A0A5M7BF90)
  N-acetyl-L-glutamate 5-semialdehyde + phosphate + NADP(+) = N-acetyl-L-glutamyl 5-phosphate + NADPH + H(+) [RHEA:21588]
Step 4 of 4: acetylornithine transaminase (EC 2.6.1.11). Genes: argD (F1721_32185, A0A5M7BEJ6)
  N(2)-acetyl-L-ornithine + 2-oxoglutarate = N-acetyl-L-glutamate 5-semialdehyde + L-glutamate [RHEA:18049]

Sub-pathway: carbamoyl phosphate from bicarbonate
Step 1 of 1: carbamoyl-phosphate synthase (glutamine-hydrolyzing) (EC 6.3.5.5). Genes: carA (F1721_18815, A0A5M7BUL8)
  hydrogencarbonate + L-glutamine + 2 ATP + H2O = carbamoyl phosphate + L-glutamate + 2 ADP + phosphate + 2 H(+) [RHEA:18633]
  L-glutamine + H2O = L-glutamate + NH4(+) [RHEA:15889]
Step 1 of 1: carbamoyl-phosphate synthase (glutamine-hydrolyzing) (EC 6.3.5.5); carbamoyl-phosphate synthase (ammonia) (EC 6.3.4.16). Genes: carB (F1721_18820, A0A5M7BUP3)
  hydrogencarbonate + L-glutamine + 2 ATP + H2O = carbamoyl phosphate + L-glutamate + 2 ADP + phosphate + 2 H(+) [RHEA:18633]
  hydrogencarbonate + NH4(+) + 2 ATP = carbamoyl phosphate + 2 ADP + phosphate + 2 H(+) [RHEA:18029]

Sub-pathway: L-arginine from L-ornithine and carbamoyl phosphate
Step 2 of 3: argininosuccinate synthase (EC 6.3.4.5). Genes: argG (F1721_21700, A0A5M7BQM6)
  L-citrulline + L-aspartate + ATP = 2-(N(omega)-L-arginino)succinate + AMP + diphosphate + H(+) [RHEA:10932]
Step 3 of 3: argininosuccinate lyase (EC 4.3.2.1). Genes: argH (F1721_32165, A0A5M7BCC8)
  2-(N(omega)-L-arginino)succinate = fumarate + L-arginine [RHEA:24020]

Not placed at a step:
Other members. Genes: argR (F1721_32175, A0A5M7B8Y6), F1721_32170 (A0A5M7BC23)
